# Multi-process regulation > RAM (Regulation of Ace2 and Morphogenesis) signalling > NDR-activator component (MOB1/2)

Organism: Solanum lycopersicum
Source: MapMan bin assignment (MapMan store resource 539)

Genes assigned to this bin (3):
- LOC101260752 (MOB kinase activator-like 1A)
- LOC101254611 (MOB kinase activator-like 1A)
- LOC101264305 (MOB kinase activator-like 1A)

Identifier: 27.12.2
Parent bin: Multi-process regulation > RAM (Regulation of Ace2 and Morphogenesis) signalling
